Pathway: Nicotinate and nicotinamide metabolism - Curtobacterium pomorum
KEGG pathway cpom00760
Organism: Curtobacterium pomorum (Prokaryotes > Bacteria > Actinomycetota > Curtobacterium)
Projected from a reference pathway through KEGG orthologs, so not all of it need apply to this organism.
Only part of this genome's gene assignments is listed here.
Class: Metabolism > Metabolism of cofactors and vitamins

NAD biosynthesis, aspartate => quinolinate => NAD (module M00115, partly present):
Step 1: L-Aspartate => Iminoaspartate. Reaction R00481 or R07410 or R07407.
Step 2: Iminoaspartate => Quinolinate. Quinolinate + 2 H2O + Orthophosphate <=> Iminoaspartate + Glycerone phosphate (R04292, EC 2.5.1.72). Catalysed by quinolinate synthase: nadA (ACGH48_13710).
Step 3: Quinolinate => Nicotinate D-ribonucleotide. Reaction R03348.
Step 4: Nicotinate D-ribonucleotide <=> Deamino-NAD+. ATP + Nicotinate D-ribonucleotide <=> Diphosphate + Deamino-NAD+ (R03005, EC 2.7.7.18). Catalysed by nicotinate-nucleotide adenylyltransferase: nadD (ACGH48_06150).
Step 5: Deamino-NAD+ => NAD+. ATP + Deamino-NAD+ + Ammonia <=> AMP + Diphosphate + NAD+ (R00189, EC 6.3.1.5). Catalysed by NAD+ synthase: nadE (ACGH48_16410).

Further reactions:
- Nicotinate D-ribonucleotide => Nicotinate D-ribonucleoside. Nicotinate D-ribonucleotide + H2O <=> Nicotinate D-ribonucleoside + Orthophosphate (R03346, EC 3.1.3.5). Catalysed by 5'-nucleotidase: ACGH48_02745.
- Deamino-NAD+ => Nicotinate D-ribonucleotide. Deamino-NAD+ + H2O <=> AMP + Nicotinate D-ribonucleotide (R03004, EC 3.6.1.22). Catalysed by NAD+ diphosphatase: nudC (ACGH48_05245).
- NAD+ => Nicotinamide D-ribonucleotide. NAD+ + H2O <=> AMP + Nicotinamide D-ribonucleotide (R00103, EC 3.6.1.22). Catalysed by NAD+ diphosphatase: nudC.
- Nicotinamide D-ribonucleotide <=> NAD+. ATP + Nicotinamide D-ribonucleotide <=> Diphosphate + NAD+ (R00137, EC 2.7.7.18). Catalysed by nicotinate-nucleotide adenylyltransferase: nadD.
- Nicotinamide D-ribonucleotide => Nicotinamide-beta-riboside. Nicotinamide D-ribonucleotide + H2O <=> Nicotinamide-beta-riboside + Orthophosphate (R02323, EC 3.1.3.5). Catalysed by 5'-nucleotidase: ACGH48_02745.
